A KEGG organism pathway
Organism: Asparagus officinalis (garden asparagus) (Eukaryotes > Plants > Monocots > Asparagus family)
Projected from a reference pathway through KEGG orthologs, so not all of it need apply to this organism.
Only part of this genome's gene assignments is listed here.

Reaction sequence 1
(1) L-Glutamate => N-Acetyl-L-glutamate. Acetyl-CoA + L-Glutamate <=> CoA + N-Acetyl-L-glutamate (R00259, EC 2.3.1.1). Catalysed by glutamate N-acetyltransferase / amino-acid N-acetyltransferase: 109846567; amino-acid N-acetyltransferase: 109829794, 109837439.
(2) N-Acetyl-L-glutamate => N-Acetyl-L-glutamate 5-phosphate. ATP + N-Acetyl-L-glutamate <=> ADP + N-Acetyl-L-glutamate 5-phosphate (R02649, EC 2.7.2.8). Catalysed by acetylglutamate kinase: 109826545.
(3) N-Acetyl-L-glutamate 5-phosphate => N-Acetyl-L-glutamate 5-semialdehyde. N-Acetyl-L-glutamate 5-semialdehyde + Orthophosphate + NADP+ <=> N-Acetyl-L-glutamate 5-phosphate + NADPH + H+ (R03443, EC 1.2.1.38). Catalysed by N-acetyl-gamma-glutamyl-phosphate reductase: 109848212.
(4) N-Acetyl-L-glutamate 5-semialdehyde => N-Acetylornithine. N-Acetylornithine + 2-Oxoglutarate <=> N-Acetyl-L-glutamate 5-semialdehyde + L-Glutamate (R02283, EC 2.6.1.11). Catalysed by acetylornithine aminotransferase: 109842833, 109848014.
(5) N-Acetylornithine => L-Ornithine. N-Acetylornithine + H2O <=> Acetate + L-Ornithine (R00669, EC 3.5.1.14, 3.5.1.16). Catalysed by acetylornithine deacetylase: 109837445; aminoacylase: 109841919, 109846270. Alternatively: N-Acetylornithine + L-Glutamate <=> L-Ornithine + N-Acetyl-L-glutamate (R02282, EC 2.3.1.35). Catalysed by glutamate N-acetyltransferase / amino-acid N-acetyltransferase: 109846567.

Reaction sequence 2
(1) Carbamoyl phosphate + L-Ornithine => L-Citrulline. Carbamoyl phosphate + L-Ornithine <=> Orthophosphate + L-Citrulline (R01398, EC 2.1.3.3). Catalysed by ornithine carbamoyltransferase: 109828936.
(2) L-Citrulline + L-Aspartate => N-(L-Arginino)succinate. ATP + L-Citrulline + L-Aspartate <=> AMP + Diphosphate + N-(L-Arginino)succinate (R01954, EC 6.3.4.5). Catalysed by argininosuccinate synthase: 109820384, 109844517.
(3) N-(L-Arginino)succinate => L-Arginine + Fumarate. N-(L-Arginino)succinate <=> Fumarate + L-Arginine (R01086, EC 4.3.2.1). Catalysed by argininosuccinate lyase: 109837592.

Reaction sequence 3 (genes listed for only part of it)
(1) Ammonia => L-Glutamine. ATP + L-Glutamate + Ammonia <=> ADP + Orthophosphate + L-Glutamine (R00253, EC 6.3.1.2). Catalysed by glutamine synthetase: 109820495, 109844495, 109849342, 109851277.
(2) L-Glutamine => Carbamoyl phosphate. 2 ATP + L-Glutamine + HCO3- + H2O <=> 2 ADP + Orthophosphate + L-Glutamate + Carbamoyl phosphate (R00575, EC 6.3.5.5). Catalysed by carbamoyl-phosphate synthase large subunit: 109834041; carbamoyl-phosphate synthase small subunit: 109846573.
(3) Carbamoyl phosphate => L-Citrulline. Reaction R01398 (109828936), as in step 1 of reaction sequence 2.
(4) L-Citrulline => N-(L-Arginino)succinate. Reaction R01954 (109820384, 109844517), as in step 2 of reaction sequence 2.
(5) N-(L-Arginino)succinate => L-Arginine. Reaction R01086 (109837592), as in step 3 of reaction sequence 2.
(6) L-Arginine => CO2 + Ammonia. Reaction R13308.

Further reactions
* N-Acetyl-L-citrulline => L-Citrulline. N-Acetyl-L-citrulline + H2O <=> Acetate + L-Citrulline (R09107, EC 3.5.1.16). Catalysed by acetylornithine deacetylase: 109837445.
* L-Arginine => L-Ornithine + Urea. L-Arginine + H2O <=> L-Ornithine + Urea (R00551, EC 3.5.3.1). Catalysed by arginase: 109837781.
* L-Glutamate <=> Ammonia. L-Glutamate + NAD+ + H2O <=> 2-Oxoglutarate + Ammonia + NADH + H+ (R00243, EC 1.4.1.3). Catalysed by glutamate dehydrogenase (NAD(P)+): 109826055, 109832968.
* L-Glutamate <=> Ammonia. L-Glutamate + NADP+ + H2O <=> 2-Oxoglutarate + Ammonia + NADPH + H+ (R00248, EC 1.4.1.3, 1.4.1.4). Catalysed by glutamate dehydrogenase (NAD(P)+): 109826055, 109832968; glutamate dehydrogenase (NADP+): 109847197.
* L-Glutamine => Ammonia. L-Glutamine + H2O <=> L-Glutamate + Ammonia (R00256, EC 6.3.5.5). Catalysed by carbamoyl-phosphate synthase large subunit: 109834041; carbamoyl-phosphate synthase small subunit: 109846573.
* 2-Oxoglutarate => L-Glutamate. L-Alanine + 2-Oxoglutarate <=> Pyruvate + L-Glutamate (R00258, EC 2.6.1.2). Catalysed by alanine transaminase: 109828136, 109833002, 109833660, 109844722; glutamate--glyoxylate aminotransferase: 109833434.
* 2-Oxoglutarate => L-Glutamate. L-Aspartate + 2-Oxoglutarate <=> Oxaloacetate + L-Glutamate (R00355, EC 2.6.1.1). Catalysed by aspartate aminotransferase, chloroplastic: 109819422; aspartate aminotransferase, cytoplasmic: 109839903, 109848335; aspartate aminotransferase, mitochondrial: 109823837.

The pathway described above: Arginine biosynthesis - Asparagus officinalis (garden asparagus)
KEGG pathway aof00220
Class: Metabolism > Amino acid metabolism

Modules complete in this genome
* Ornithine biosynthesis, glutamate => ornithine (M00028)
* Arginine biosynthesis, ornithine => arginine (M00844)
